Pathway: Protein digestion and absorption - Phyllostomus hastatus (greater spear-nosed bat)
KEGG pathway phas04974
Organism: Phyllostomus hastatus (greater spear-nosed bat) (Eukaryotes > Animals > Mammals > Chiroptera)
Genes are placed on KEGG's reference pathway by orthology. The organism may not use every step.
Class: Organismal Systems > Digestive system

Genes:
* DPP4 (123831804): dipeptidyl-peptidase 4 [K01278; EC 3.4.14.5]
* PRCP (123805545): lysosomal Pro-X carboxypeptidase [K01285; EC 3.4.16.2]
* CPB1 (123827086): carboxypeptidase B [K01291; EC 3.4.17.2]
* CPA2 (123829789): carboxypeptidase A2 [K01298; EC 3.4.17.15]
* CPB2 (123818757): carboxypeptidase B2 [K01300; EC 3.4.17.20]
* 123806074: chymotrypsin [K01310; EC 3.4.21.1]
* CTRB2 (123806075): chymotrypsinogen B2 [K01310; EC 3.4.21.1]
* 123829841: trypsin [K01312; EC 3.4.21.4]
* 123830965: trypsin [K01312; EC 3.4.21.4]
* 123831872: pancreatic endopeptidase E [K01345; EC 3.4.21.70]
* 123832341: pancreatic elastase II [K01346; EC 3.4.21.71]
* MME (123827041): neprilysin [K01389; EC 3.4.24.11]
* MEP1A (123822043): meprin A [K01395; EC 3.4.24.18]
* ATP1A1 (123804299): sodium/potassium-transporting ATPase subunit alpha-1 isoform X1 [K01539; EC 7.2.2.13]
* ATP1A3 (123818256): sodium/potassium-transporting ATPase subunit alpha-3 [K01539; EC 7.2.2.13]
* ATP1A2 (123820560): sodium/potassium-transporting ATPase subunit alpha-2 [K01539; EC 7.2.2.13]
* 123820599: sodium/potassium-transporting ATPase subunit alpha [K01539; EC 7.2.2.13]
* ATP1B2 (123809424): sodium/potassium-transporting ATPase subunit beta-2 isoform X1 [K01540]
* ATP1B3 (123814582): sodium/potassium-transporting ATPase subunit beta-3 [K01540]
* ATP1B1 (123818387): sodium/potassium-transporting ATPase subunit beta-1 [K01540]
* ATP1B4 (123827776): protein ATP1B4 isoform X1 [K01540]
* KCNE3 (123805462): potassium voltage-gated channel Isk-related subfamily E member 3 [K04897]
* KCNK5 (123822149): potassium channel subfamily K member 5 [K04916]
* KCNQ1 (123807356): potassium voltage-gated channel subfamily KQT member 1 isoform X1 [K04926]
* KCNN4 (123823017): potassium intermediate/small conductance calcium-activated channel subfamily N member 4 [K04945]
* KCNJ13 (123823152): potassium inwardly-rectifying channel subfamily J member 13 [K05006]
* SLC6A19 (123824991): sodium-dependent neutral amino acid transporter B(0)AT1 [K05334]
* SLC1A1 (123820176): excitatory amino acid transporter 3 [K05612]
* SLC1A5 (123822932): neutral amino acid transporter B(0) [K05616]
* SLC8A3 (123808746): sodium/calcium exchanger 3 isoform X1 [K05849]
* SLC8A1 (123811770): sodium/calcium exchanger 1 isoform X1 [K05849]
* SLC8A2 (123823061): sodium/calcium exchanger 2 [K05849]
* COL1A2 (123811431): collagen alpha-2(I) chain [K06236]
* COL1A1 (123817007): collagen alpha-1(I) chain isoform X1 [K06236]
* COL4A5 (123805086): collagen alpha-5(IV) chain [K06237]
* COL4A2 (123807417): collagen alpha-2(IV) chain [K06237]
* COL4A1 (123807418): collagen alpha-1(IV) chain [K06237]
* 123828626: collagen type IV alpha [K06237]
* 123828663: collagen type IV alpha [K06237]
* COL6A3 (123823182): collagen alpha-3(VI) chain isoform X1 [K06238]
* COL6A2 (123827979): collagen alpha-2(VI) chain isoform X1 [K06238]
* COL6A1 (123828101): collagen alpha-1(VI) chain [K06238]
* COL6A5 (123830557): collagen alpha-5(VI) chain isoform X1 [K06238]
* COL6A6 (123830774): collagen alpha-6(VI) chain [K06238]
* 123830851: collagen type VI alpha [K06238]
* 123829231: LOW QUALITY PROTEIN: 4F2 cell-surface antigen heavy chain-like [K06519]
* 123829284: LOW QUALITY PROTEIN: 4F2 cell-surface antigen heavy chain-like [K06519]
* 123829286: 4F2 cell-surface antigen heavy chain-like [K06519]
* 123829287: 4F2 cell-surface antigen heavy chain-like [K06519]
* COL18A1 (123828100): collagen type XVIII alpha [K06823]
* COL17A1 (123828822): collagen type XVII alpha [K07603]
* COL9A3 (123815252): collagen alpha-3(IX) chain [K08131]
* COL9A1 (123821491): collagen alpha-1(IX) chain [K08131]
* COL9A2 (123832314): collagen alpha-2(IX) chain [K08131]
* COL12A1 (123821701): collagen type XII alpha [K08132]
* COL14A1 (123833128): collagen type XIV alpha [K08133]
* COL15A1 (123820093): collagen type XV alpha [K08135]
* SLC16A10 (123821750): monocarboxylate transporter 10 [K08187]
* MEP1B (123826198): meprin B [K08606; EC 3.4.24.63]
* CPA1 (123829822): carboxypeptidase A1 [K08779; EC 3.4.17.1]
* CPA3 (123827155): mast cell carboxypeptidase A [K08780; EC 3.4.17.1]
* CTRL (123805948): chymotrypsin-like protease CTRL-1 isoform X1 [K09632; EC 3.4.21.-]
* ACE2 (123829997): angiotensin-converting enzyme 2 [K09708; EC 3.4.17.23]
* SLC9A3 (123824708): sodium/hydrogen exchanger 3 isoform X1 [K12040]
* SLC7A8 (123820458): large neutral amino acids transporter small subunit 2 isoform X1 [K13781]
* SLC7A7 (123820400): Y+L amino acid transporter 1 [K13867]
* SLC7A9 (123823914): B(0,+)-type amino acid transporter 1 [K13868]
* SLC15A1 (123807781): solute carrier family 15 member 1 [K14206]
* SLC38A2 (123812447): sodium-coupled neutral amino acid transporter 2 [K14207]
* XPNPEP2 (123827836): Xaa-Pro aminopeptidase 2 [K14208; EC 3.4.11.9]
* SLC36A4 (123805481): proton-coupled amino acid transporter 4 isoform X1 [K14209]
* SLC36A3 (123808211): proton-coupled amino acid transporter 3 [K14209]
* SLC36A1 (123813230): proton-coupled amino acid transporter 1 isoform X1 [K14209]
* 123813231: proton-coupled amino acid transporter 2-like [K14209]
* SLC3A1 (123811138): neutral and basic amino acid transport protein rBAT [K14210]
* ELN (123806446): elastin [K14211]
* COL13A1 (123820889): collagen type XIII alpha [K16617]
* COL7A1 (123830534): collagen type VII alpha [K16628]
* COL21A1 (123821903): collagen type XXI alpha [K16629]
* COL22A1 (123833076): collagen type XXII alpha [K16630]
* COL10A1 (123821984): collagen type X alpha [K19479]
* COL2A1 (123813041): collagen alpha-1(II) chain [K19719]
* COL3A1 (123823454): collagen alpha-1(III) chain [K19720]
* COL11A1 (123804342): collagen type V/XI/XXIV/XXVII, alpha [K19721]
* COL11A2 (123816161): collagen type V/XI/XXIV/XXVII, alpha [K19721]
* COL24A1 (123816496): collagen type V/XI/XXIV/XXVII, alpha [K19721]
* COL27A1 (123820031): collagen type V/XI/XXIV/XXVII, alpha [K19721]
* COL5A1 (123823371): collagen type V/XI/XXIV/XXVII, alpha [K19721]
* COL5A2 (123826309): collagen type V/XI/XXIV/XXVII, alpha [K19721]
* COL5A3 (123828201): collagen type V/XI/XXIV/XXVII, alpha [K19721]
* COL8A1 (123827479): collagen type VIII alpha [K23455]
* COL8A2 (123831533): collagen type VIII alpha [K23455]
* COL28A1 (123811598): collagen type XXVIII alpha [K23619]
* COL16A1 (123832036): collagen type XVI alpha [K24339]
* COL19A1 (123821613): collagen type XIX alpha [K24340]
* COL23A1 (123809080): collagen type XXIII alpha [K24355]
* COL25A1 (123806943): collagen type XXV alpha [K24356]
* COL20A1 (123814962): collagen type XX alpha [K24357]
* COL26A1 (123806384): collagen type XXVI alpha (EMI domain-containing protein 2) [K24358]
